LOC107770569 targets (part 1 of 2)
Nicotiana tabacum, PlantRegMap

Genes with the motif in their promoter (2905):
LOC107795406, LOC107760592, LOC107795569, LOC107783151, LOC107807449, LOC107792497, LOC107776084, LOC107811891, LOC107817113, LOC107804136, LOC107768691, LOC107816021, LOC107776493, LOC107795427, LOC107815276, LOC107799511, LOC107790624, LOC107793824, LOC107816757, LOC107763344, LOC107789087, LOC107818646, LOC107822312, LOC107768297, LOC107791969,
LOC107806024, trnT, LOC107808098, LOC107823341, LOC107771230, LOC107822238, LOC107825692, LOC107771981, LOC107760135, LOC107791216, LOC107818223, LOC107786999, LOC107807134, LOC107802277, LOC107819669, LOC107807474, LOC107823694, LOC107763568, LOC107787733, LOC107761414, LOC107775236, LOC107795055, LOC107818115, LOC107763894, LOC107801958,
LOC107794176, LOC107774165, LOC107761816, LOC107766150, LOC107777432, LOC107763851, LOC107791705, LOC107809711, LOC107762559, LOC107759424, LOC107768504, LOC107816443, LOC107761988, LOC107809980, LOC107822673, LOC107784550, LOC107803596, LOC107765501, LOC107811845, LOC107776132, LOC107824696, LOC107766447, LOC107782169, LOC107775264, LOC107791823,
LOC107764629, LOC107796077, LOC107825153, LOC107764742, LOC107780589, LOC107780722, LOC107794568, LOC107817759, LOC107794671, LOC107783799, LOC107760482, LOC107790063, LOC107814347, LOC107796477, LOC107802839, LOC107760160, LOC107822126, LOC107828437, LOC107791717, LOC107810141, LOC107769840, TRNAK-CUU, LOC107802652, LOC107767350, LOC107797999,
LOC107774311, LOC107769661, LOC107790466, LOC107782040, LOC107759295, LOC107823466, LOC107832761, LOC107784404, LOC107768878, LOC107802513, LOC107784213, LOC107785722, LOC107766871, LOC107790059, LOC107778476, LOC107814129, LOC107805866, LOC107819606, LOC107824102, LOC107804947, LOC107819296, LOC107791459, LOC107802085, LOC107802881, LOC107826650,
LOC107779433, LOC107793484, LOC107774827, LOC107761417, LOC107827999, LOC107778223, LOC107820848, LOC107780983, LOC107763492, LOC107766538, LOC107824992, LOC107792128, LOC107771591, LOC107807632, LOC107783015, LOC107760490, LOC107780003, LOC107780254, LOC107815205, LOC107789134, LOC107776557, LOC107817686, LOC107816930, LOC107809568, LOC107782939,
LOC107769311, LOC107830524, LOC107787392, LOC107827557, LOC107766675, LOC107813241, LOC107817636, LOC107798463, LOC107770697, LOC107818998, LOC107786628, LOC107807911, LOC107821388, LOC107813468, LOC107792671, LOC107805288, LOC107774569, LOC107805356, LOC107789292, LOC107812411, LOC107780293, LOC107795801, LOC107793335, LOC107826961, LOC107771772,
LOC107815717, LOC107794797, LOC107778500, LOC107763519, LOC107824322, LOC107798933, LOC107805141, LOC107788202, LOC107819711, LOC107802451, LOC107812028, LOC107798595, LOC107826691, LOC107760511, LOC107783083, LOC107823772, LOC107778851, LOC107763497, LOC107778348, LOC107769425, LOC107797613, LOC107814566, LOC107794410, LOC107813369, LOC107804485,
LOC107766937, LOC107791008, LOC107787268, LOC107810279, LOC107763726, LOC107818668, TRNAR-ACG, LOC107762308, LOC107817458, LOC107798774, LOC107818443, LOC107769480, LOC107830671, LOC107767989, LOC107810196, LOC107832575, LOC107782340, LOC107803314, LOC107821193, LOC107803958, LOC107818915, LOC107790545, LOC107809633, LOC107761623, LOC107785790,
LOC107781883, LOC107783775, LOC107802315, LOC107820864, LOC107781085, LOC107765735, trnI, LOC107784440, LOC107788315, LOC107795633, LOC107762306, LOC107820681, LOC107771633, LOC107790254, LOC107787985, LOC107804250, LOC107822846, LOC107805217, LOC107788058, LOC107821206, LOC107821043, LOC107789468, LOC107767244, NitaCp025, LOC107768804,
LOC107815960, LOC107788545, LOC107789067, LOC107783540, LOC107781480, LOC107828622, LOC107796491, LOC107820062, LOC107802073, LOC107765197, LOC107807975, LOC107815614, LOC107794870, LOC107802155, LOC107805635, LOC107831432, LOC107769062, LOC107765579, LOC107773776, LOC107806026, LOC107771769, LOC107783692, LOC107783058, LOC107810239, LOC107759485,
LOC107807425, LOC107819223, LOC107821987, LOC107768638, LOC107818856, LOC107762980, LOC107784553, LOC107781813, LOC107825503, LOC107811212, LOC107819660, LOC107817198, LOC107767355, LOC107812162, LOC107797702, LOC107822301, LOC107763882, LOC107762950, LOC107806052, LOC107787683, LOC107802510, LOC107823495, LOC107779423, LOC107829396, LOC107798129,
LOC107811234, LOC107786024, LOC107783420, LOC107797277, LOC107823096, LOC107802495, LOC107784442, LOC107775222, LOC107770028, LOC107783680, LOC107812610, LOC107810062, LOC107789762, LOC107773259, LOC107821258, LOC107783371, LOC107782578, LOC107781561, LOC107823515, LOC107801326, LOC107766847, LOC107810739, LOC107806937, LOC107760071, LOC107813376,
LOC107821661, LOC107770176, LOC107817216, LOC107818292, LOC107823949, orf121a, LOC107832016, LOC107781590, LOC107818991, LOC107792683, LOC107832379, LOC107818865, LOC107771786, LOC107804123, LOC107804077, LOC107828666, LOC107784167, LOC107796240, LOC107792592, LOC107806599, LOC107801841, LOC107802137, LOC107827400, LOC107828398, LOC107781680,
LOC107794234, LOC107812737, LOC107773670, LOC107827530, LOC107767310, LOC107793012, LOC107760753, LOC107765708, LOC107796513, LOC107817482, LOC107821665, LOC107828116, LOC107758923, LOC107765447, LOC107791003, LOC107807235, LOC107770822, LOC107770221, LOC107794326, LOC107796268, LOC107830398, LOC107761838, rps4, LOC107809091, LOC107797783,
LOC107776581, LOC107810880, LOC107800841, LOC107761372, LOC107812532, LOC107800534, LOC107766704, LOC107760856, LOC107767507, LOC107814840, LOC107813782, LOC107820015, LOC107822302, LOC107770509, LOC107778007, LOC107795995, LOC107807135, LOC107827346, LOC107796525, LOC107803119, LOC107811687, LOC107794043, LOC107793091, LOC107820192, LOC107794447,
LOC107803874, LOC107802280, LOC107767006, TRNAS-GCU, LOC107783801, LOC107799518, LOC107826155, LOC107818326, LOC107787491, LOC107760710, LOC107827977, LOC107787356, LOC107785852, ndhH, LOC107809351, LOC107780807, LOC107816320, LOC107781984, LOC107795830, LOC107798428, LOC107823091, LOC107779075, LOC107827313, LOC107770660, LOC107799211,
LOC107832272, LOC107821275, LOC107794279, LOC107791399, LOC107825360, LOC107824576, LOC107825373, LOC107761718, LOC107802313, LOC107784319, LOC107797622, LOC107831186, LOC107763206, LOC107787931, LOC107772468, LOC107818231, LOC107785757, LOC107798296, LOC107759846, LOC107777687, LOC107789860, LOC107768784, LOC107806001, LOC107802324, LOC107807446,
LOC107831424, LOC107807857, LOC107798008, LOC107831204, LOC107774737, LOC107799585, LOC107793381, LOC107794557, LOC107820652, LOC107810680, LOC107764551, LOC107832279, LOC107785358, LOC107785728, LOC107780085, LOC107791087, LOC107771102, LOC107797839, LOC107820899, LOC107797072, LOC107811962, LOC107782795, LOC107798077, LOC107830047, LOC107830390,
LOC107786484, LOC107771773, LOC107791791, LOC107827902, LOC107787371, LOC107814886, LOC107830695, LOC107808493, LOC107827349, LOC107791965, LOC107785776, LOC107785456, LOC107785737, LOC107769535, LOC107815831, LOC107801242, LOC107797906, LOC107798495, LOC107812875, LOC107827311, LOC107811988, LOC107827918, LOC107826917, LOC107773119, LOC107781113,
LOC107771629, LOC107796660, LOC107777307, nad4, LOC107786847, LOC107774692, LOC107831688, LOC107767110, LOC107779428, LOC107769542, LOC107788288, LOC107804969, LOC107796903, LOC107828535, LOC107803507, LOC107829943, LOC107829951, LOC107793222, LOC107790309, LOC107831363, LOC107814774, LOC107791598, LOC107770555, LOC107804873, LOC107789841,
LOC107822808, LOC107785145, LOC107801653, LOC107798135, LOC107817294, LOC107786394, LOC107770356, LOC107808988, LOC107765333, LOC107780568, LOC107818122, LOC107800398, LOC107814791, LOC107796748, LOC107777327, LOC107828546, LOC107803077, LOC107765824, LOC107822382, LOC107769545, LOC107818266, LOC107827512, LOC107763288, LOC107826729, LOC107782352,
LOC107819105, LOC107828678, LOC107800172, LOC107778788, LOC107798788, LOC107790646, LOC107777392, LOC107819481, LOC107806275, LOC107774871, LOC107764326, LOC107820214, LOC107820417, LOC107809987, LOC107828878, LOC107814732, LOC107808797, LOC107784001, LOC107788460, LOC107759568, LOC107766824, LOC107822381, LOC107791221, LOC107785181, LOC107813215,
LOC107817358, LOC107820963, LOC107797713, LOC107810024, LOC107828880, LOC107767540, LOC107802491, LOC107807998, ycf4, LOC107792108, LOC107799720, LOC107772552, LOC107760961, LOC107786891, LOC107797994, LOC107771267, LOC107790208, LOC107792888, LOC107825267, LOC107789701, LOC107827596, LOC107809519, LOC107774758, LOC107784605, LOC107809419,
LOC107767208, LOC107817331, LOC107771177, LOC107820876, LOC107810674, LOC107784015, LOC107820671, LOC107793717, LOC107772644, LOC107787751, LOC107815722, LOC107763502, LOC107815147, LOC107832759, orf239, LOC107831038, LOC107823343, LOC107772162, LOC107821370, LOC107816559, LOC107764129, LOC107799584, LOC107799817, LOC107829413, LOC107795383,
LOC107784900, LOC107811778, LOC107817000, LOC107832542, LOC107771535, LOC107775577, LOC107784563, LOC107809620, LOC107829124, LOC107792320, LOC107796766, LOC107766271, LOC107827473, LOC107789991, LOC107823012, LOC107805810, LOC107832796, LOC107826027, LOC107815062, LOC107792948, LOC107827542, LOC107790692, LOC107792826, LOC107827014, LOC107780318,
LOC107788023, LOC107827820, LOC107760070, LOC107776027, LOC107764545, LOC107762917, LOC107823537, LOC107807139, LOC107822244, LOC107815693, LOC107815687, LOC107776932, LOC107828419, LOC107819940, LOC107799510, LOC107801515, LOC107832054, LOC107807136, LOC107804695, LOC107771387, LOC107774473, LOC107764944, LOC107801863, LOC107788114, LOC107794604,
LOC107817553, LOC107816102, LOC107796996, LOC107819274, LOC107791447, LOC107821810, LOC107771558, LOC107761561, LOC107760424, LOC107760464, LOC107828483, LOC107763536, LOC107767667, LOC107792056, LOC107787866, LOC107769478, LOC107763441, LOC107795931, LOC107802301, LOC107808969, LOC107781012, LOC107823222, LOC107790423, LOC107794397, LOC107804714,
LOC107767518, LOC107793466, LOC107761340, LOC107810462, LOC107813697, LOC107812550, LOC107764157, LOC107826611, LOC107804492, LOC107806733, LOC107816743, LOC107808700, LOC107760550, LOC107817075, LOC107795289, LOC107816964, LOC107828753, LOC107776229, LOC107828659, LOC107787081, LOC107825738, LOC107788590, LOC107763197, LOC107807704, LOC107799832,
LOC107784539, LOC107811087, LOC107771049, LOC107832837, LOC107778758, LOC107815756, LOC107759764, LOC107780658, LOC107819218, LOC107798073, LOC107817813, LOC107831043, LOC107778789, LOC107781822, LOC107771727, LOC107779821, LOC107774245, LOC107772012, LOC107808574, LOC107760299, LOC107802039, LOC107783938, LOC107819789, LOC107814159, LOC107817650,
LOC107797348, LOC107783524, LOC107779453, LOC107811388, LOC107762079, LOC107794571, LOC107827928, LOC107806036, LOC107780793, LOC107774111, LOC107811967, LOC107828249, LOC107770117, LOC107800034, LOC107793935, LOC107789882, LOC107815084, LOC107780562, LOC107764802, LOC107792895, LOC107767297, LOC107797522, TRNAY-GUA, LOC107793908, LOC107827435,
LOC107825548, LOC107772461, LOC107803472, LOC107830989, LOC107778999, LOC107823552, LOC107766874, LOC107796649, LOC107805404, LOC107772787, LOC107801579, LOC107799295, LOC107765509, LOC107776628, LOC107790475, LOC107829552, LOC107801854, LOC107768036, LOC107768749, LOC107778659, LOC107796330, LOC107817443, LOC107798162, LOC107793212, LOC107792136,
LOC107772910, LOC107782564, LOC107766295, LOC107788204, LOC107825528, LOC107809758, LOC107825928, LOC107798734, LOC107830474, LOC107763938, LOC107767600, LOC107815157, LOC107828134, LOC107778375, LOC107786332, LOC107810320, LOC107778037, LOC107809816, LOC107788079, LOC107786333, LOC107830939, LOC107812224, LOC107832516, LOC107759735, LOC107820771,
LOC107816661, LOC107781137, LOC107818172, LOC107814897, LOC107797063, LOC107829404, LOC107778368, LOC107774644, LOC107827485, LOC107807064, LOC107762888, LOC107783766, LOC107767751, LOC107808681, LOC107785966, LOC107829504, LOC107807348, LOC107792023, LOC107807214, LOC107779143, LOC107761277, LOC107778418, LOC107799602, LOC107831135, LOC107790730,
LOC107821994, LOC107826627, LOC107821871, LOC107759826, LOC107769431, LOC107798498, LOC107765294, LOC107771782, LOC107784657, LOC107793387, LOC107765856, LOC107788501, LOC107796683, LOC107831174, LOC107785513, LOC107759850, LOC107787342, LOC107802720, LOC107783082, LOC107759285, LOC107764734, LOC107805889, LOC107815959, LOC107821354, LOC107789251,
LOC107825200, LOC107768419, LOC107797964, LOC107786474, LOC107761342, LOC107829215, LOC107769021, LOC107798775, LOC107766695, LOC107815523, LOC107828519, LOC107769268, LOC107819505, LOC107827814, LOC107779465, LOC107796377, LOC107803378, LOC107829347, LOC107761962, LOC107781036, LOC107808051, LOC107773734, LOC107804482, LOC107771321, LOC107772884,
LOC107791834, LOC107811088, LOC107820017, LOC107817239, LOC107790506, TRNAQ-UUG, LOC107823672, LOC107793471, LOC107768404, LOC107759998, LOC107813194, LOC107832297, LOC107770366, LOC107822291, LOC107793353, LOC107807402, LOC107787260, LOC107803391, LOC107785985, LOC107831669, rrn5, LOC107800087, LOC107826019, LOC107815408, LOC107803149,
LOC107794975, LOC107792604, LOC107830358, LOC107788380, LOC107804540, LOC107812426, LOC107774574, LOC107804177, LOC107763462, LOC107821213, LOC107792724, LOC107792736, LOC107770131, LOC107820692, LOC107815673, LOC107810155, LOC107789517, LOC107802007, LOC107828571, LOC107804703, LOC107824278, LOC107773377, LOC107789071, LOC107829062, LOC107759312,
LOC107813568, LOC107807075, LOC107784109, LOC107760436, LOC107808765, LOC107815417, LOC107785963, LOC107823246, LOC107822702, LOC107828044, LOC107783560, LOC107770882, LOC107770541, LOC107795964, LOC107796777, LOC107803399, LOC107761263, LOC107819619, LOC107832185, LOC107820369, LOC107818380, LOC107776253, LOC107796001, LOC107768627, LOC107798948,
LOC107820861, LOC107822047, LOC107804553, LOC107787153, LOC107804685, LOC107803436, LOC107767224, LOC107784632, LOC107794627, LOC107774913, LOC107808547, LOC107831124, LOC107799924, LOC107807752, LOC107776894, LOC107812659, LOC107771471, LOC107828690, LOC107806077, LOC107808886, LOC107761834, LOC107824127, orf122, LOC107782552, LOC107772728,
LOC107798630, LOC107776538, LOC107788899, LOC107820814, LOC107806356, LOC107762997, LOC107774290, LOC107782341, LOC107789131, LOC107819749, LOC107770731, LOC107777934, LOC107784358, LOC107782657, LOC107761332, LOC107777988, LOC107765581, LOC107780855, LOC107759566, LOC107799416, LOC107761577, LOC107796901, LOC107770480, LOC107824289, LOC107770347,
LOC107820388, LOC107828308, LOC107764048, LOC107822651, LOC107829012, LOC107774676, LOC107805847, LOC107774086, LOC107767222, LOC107759520, LOC107822983, LOC107812133, LOC107798644, LOC107792342, LOC107784883, LOC107828454, LOC107767422, LOC107764693, LOC107805967, LOC107817016, LOC107831599, LOC107779091, LOC107832425, LOC107800950, LOC107804268,
LOC107830690, LOC107764897, LOC107819026, LOC107777962, LOC107795180, LOC107771462, LOC107810498, LOC107775375, LOC107825163, LOC107792368, LOC107825315, LOC107791280, LOC107826780, LOC107782983, LOC107820281, LOC107811949, LOC107821958, LOC107796864, LOC107791511, LOC107784624, LOC107808395, LOC107779266, LOC107798776, LOC107819129, LOC107795590,
LOC107786856, LOC107816768, TRNAH-AUG, LOC107814639, LOC107825366, LOC107802587, rps14, LOC107807326, LOC107762938, LOC107818849, LOC107770467, LOC107802417, LOC107827326, LOC107764481, LOC107792772, LOC107793732, LOC107769951, LOC107780455, LOC107778149, LOC107780574, LOC107826391, LOC107799819, LOC107799314, LOC107768772, LOC107810848,
LOC107810430, LOC107815966, LOC107761015, LOC107793733, LOC107812519, LOC107825851, LOC107783709, LOC107783758, LOC107823556, LOC107780965, LOC107782802, LOC107803584, LOC107793989, LOC107804571, LOC107809265, LOC107786036, LOC107785954, LOC107825922, LOC107809923, LOC107774919, LOC107830905, LOC107830248, LOC107804107, LOC107792040, LOC107776372,
LOC107786895, LOC107776379, LOC107810472, LOC107759873, LOC107781118, LOC107786444, LOC107829483, LOC107759116, LOC107832318, LOC107789542, LOC107770584, LOC107795525, LOC107811690, LOC107806701, LOC107813328, LOC107779010, LOC107804929, LOC107792805, LOC107813780, LOC107792508, LOC107788650, LOC107798076, LOC107813260, LOC107783509, LOC107762442,
LOC107831665, LOC107816778, LOC107800017, LOC107823140, LOC107802017, LOC107806930, LOC107802384, LOC107760381, LOC107763788, TRNAI-UAU, LOC107823379, LOC107832498, LOC107764849, LOC107810002, LOC107768682, LOC107827169, LOC107782651, LOC107779141, LOC107780840, LOC107800745, LOC107781119, LOC107784256, LOC107793840, LOC107768129, LOC107769553,
LOC107759371, LOC107790677, LOC107774674, LOC107815256, LOC107782949, LOC107800993, LOC107793461, LOC107821686, LOC107804269, LOC107805323, LOC107783094, LOC107767336, LOC107826438, LOC107792438, LOC107774124, LOC107766663, LOC107809993, LOC107775735, LOC107772427, LOC107822926, LOC107799285, LOC107772422, LOC107783598, LOC107782330, LOC107791038,
LOC107823732, TRNAP-AGG, LOC107792221, LOC107799002, LOC107785670, LOC107818208, LOC107821083, LOC107762763, TRNAL-CAG, LOC107762961, LOC107792960, LOC107804236, LOC107828576, LOC107829589, LOC107763781, orf116, LOC107759828, LOC107813120, LOC107783930, LOC107806149, LOC107761136, LOC107801304, LOC107775528, LOC107780684, LOC107789562,
LOC107773735, LOC107767480, LOC107803006, LOC107801817, LOC107780221, LOC107804564, LOC107802319, LOC107784301, LOC107815212, LOC107776550, LOC107803014, LOC107786406, LOC107809624, LOC107800803, LOC107795246, LOC107765365, LOC107771752, LOC107797559, LOC107814755, LOC107812925, LOC107813396, LOC107828141, LOC107795717, LOC107772192, LOC107831399,
LOC107776835, LOC107767343, LOC107810232, LOC107767368, LOC107811096, LOC107761967, LOC107804380, LOC107765121, LOC107783219, LOC107765716, LOC107799624, LOC107768532, LOC107831605, LOC107808756, LOC107812352, LOC107817400, LOC107809612, LOC107811782, LOC107805798, LOC107786679, LOC107818054, LOC107762630, LOC107809141, LOC107774687, LOC107801619,
LOC107803505, LOC107821691, LOC107792060, LOC107780750, LOC107791067, LOC107786231, LOC107814473, LOC107804481, LOC107795462, LOC107772652, LOC107778100, LOC107776007, LOC107791448, LOC107784578, LOC107824235, LOC107760000, LOC107818982, LOC107774874, LOC107789616, LOC107828069, LOC107796097, LOC107824950, LOC107774851, LOC107831885, LOC107811519,
LOC107790222, LOC107810555, orf101b, LOC107770370, LOC107814881, LOC107809305, LOC107811185, LOC107777035, LOC107760512, LOC107761109, LOC107784480, LOC107765587, LOC107791445, LOC107827927, LOC107811329, LOC107767659, LOC107781926, LOC107832181, LOC107806324, LOC107788091, LOC107759922, LOC107802588, LOC107805832, LOC107809166, LOC107822435,
LOC107780408, LOC107816820, LOC107806055, LOC107818333, LOC107760731, LOC107807476, LOC107821113, LOC107771426, LOC107780264, LOC107802828, LOC107796865, LOC107767017, LOC107774229, LOC107820308, LOC107832299, LOC107824327, LOC107823480, LOC107786707, LOC107808859, LOC107772088, LOC107779409, LOC107829206, LOC107771435, LOC107831325, LOC107805601,
LOC107759592, LOC107794802, LOC107816300, LOC107801917, LOC107785345, LOC107791660, LOC107817254, LOC107807966, LOC107821222, LOC107802726, LOC107815314, LOC107784847, LOC107773738, LOC107776211, LOC107810614, TRNAW-CCA, TRNAV-AAC, LOC107787264, LOC107794095, LOC107767273, LOC107830059, LOC107760510, LOC107763223, LOC107818344, LOC107829214,
LOC107812359, LOC107832150, LOC107788953, LOC107782612, LOC107778045, LOC107802626, LOC107781211, LOC107809187, LOC107822654, LOC107818634, LOC107796438, LOC107797772, LOC107772072, LOC107787735, LOC107784291, LOC107761947, LOC107815755, LOC107775281, LOC107771714, LOC107769572, LOC107785755, LOC107781244, LOC107805387, LOC107787570, LOC107830444,
LOC107788731, LOC107790731, LOC107784013, LOC107781357, LOC107785939, LOC107809042, LOC107830549, LOC107790967, LOC107788291, LOC107768506, LOC107767164, LOC107803611, LOC107764791, LOC107786282, LOC107823673, LOC107766331, LOC107825026, LOC107808431, LOC107789128, LOC107784142, LOC107762588, LOC107791571, LOC107827554, LOC107813732, LOC107801766,
LOC107813454, LOC107811419, LOC107820042, TRNAM-CAU, LOC107803078, LOC107765517, LOC107768389, LOC107813104, LOC107762854, LOC107808117, LOC107766388, LOC107766795, LOC107792345, LOC107814242, LOC107830024, LOC107775056, LOC107823620, LOC107772558, LOC107767577, LOC107777304, LOC107820776, LOC107784250, LOC107799619, LOC107781793, LOC107806575,
LOC107795996, LOC107821847, LOC107787404, LOC107775397, LOC107787725, LOC107780646, LOC107762501, LOC107825636, LOC107762482, LOC107764102, LOC107773475, LOC107775345, LOC107821470, LOC107798346, LOC107769404, LOC107802767, LOC107810675, LOC107783353, LOC107788139, LOC107808516, LOC107779767, LOC107770253, LOC107819540, LOC107769717, LOC107805868
